CMP-3-deoxy-D-manno-octulosonate biosynthesis in Marinomonas rhizomae

Class: Nucleotide-sugar biosynthesis. Proteins placed by automatic annotation (unreviewed entries).

Sub-pathway: CMP-3-deoxy-D-manno-octulosonate from 3-deoxy-D-manno-octulosonate and CTP
Step 1 of 1: 3-deoxy-manno-octulosonate cytidylyltransferase (EC 2.7.7.38). Genes: kdsB (DFP80_108153, A0A366J6L3)
  3-deoxy-alpha-D-manno-oct-2-ulosonate + CTP = CMP-3-deoxy-beta-D-manno-octulosonate + diphosphate [RHEA:23448]
